Organism: Isosphaera pallida ATCC 43644, genome GCF_000186345.1 (Planctomycetota); 6 of 10 orthologous groups of one pathway present.

- ThrA, Homoserine dehydrogenase (COG0460; EC 1.1.1.3): ISOP_RS03625 (WP_013563563.1, 444 aa)
- MetC, Cystathionine gamma-synthase (COG0626; EC 2.5.1.48): ISOP_RS03105 (WP_013563463.1, 404 aa)
- MetE, Methionine synthase II (cobalamin-independent) (COG0620; EC 2.1.1.14): ISOP_RS01875 (WP_013563235.1, 371 aa)
- MetH1, Methionine synthase I (cobalamin-dependent), methyltransferase domain (COG0646; EC 2.1.1.13): ISOP_RS03550 (WP_013563549.1, 1247 aa), ISOP_RS06015 (WP_013564008.1, 289 aa)
- MetH2, Methionine synthase I, cobalamin-binding domain (COG1410; EC 2.1.1.13): ISOP_RS03550 (WP_013563549.1, 1247 aa)
- MetK, S-adenosylmethionine synthetase (COG0192; EC 2.5.1.6): ISOP_RS00535 (WP_013562987.1, 385 aa)
Not found in this genome: MetA (COG1897), MET2 (COG2021), MET17 (COG2873), MetK2 (COG1812)

Pathway or system: Methionine biosynthesis.
